Shoot gravitropism: development, growth, and architecture of shoot in response to gravity

Organism: Rosa chinensis
Source: Plant Reactome R-RCH-9924422; GO: gravitropism (GO:0009630)

Inferred computationally, by protein orthology, from the curated rice pathway; names of forms and residue numbers follow that pathway's proteins.

Parent pathway: Gravitropism under normal or artificial gravity environments
Child pathways:
- Gravity sensing and statolith sedimentation
- Strigolactone signaling
- Strigolactone-mediated axillary bud dormancy and suppression of tillering
- Shoot (tiller) formation and regulation of tiller angle

Members (sub-pathways included) (40): LOC112165950, LOC112171673, LOC112172194, LOC112172231, LOC112172803, LOC112173999, LOC112174280, LOC112174303, LOC112174794, LOC112175522, LOC112177594, LOC112178637, LOC112179994, LOC112181846, LOC112182076, LOC112182983, LOC112185678, LOC112186381, LOC112186386, LOC112187021, LOC112188552, LOC112188638, LOC112189954, LOC112191670, LOC112192023, LOC112193016, LOC112193193, LOC112194647, LOC112194651, LOC112194713, LOC112197186, LOC112197415, LOC112197528, LOC112200029, LOC112200575, LOC112200691, LOC112201783, RchiOBHm_Chr1g0348171, RchiOBHm_Chr2g0102631, RchiOBHm_Chr7g0199341